One subsystem of Gut microbiome atlas model msp_0304, a genome-scale metabolic model of unclassified Bacteroidales [Alistipes] sp. CAG:514 (metagenomic species pangenome msp_0304): 17 reactions.
The model file names no subsystems; reactions are grouped by the subsystem or pathway that their identifiers have in BiGG, VMH, KEGG or MetaCyc, so a group may be only a fragment of its pathway.

1. UDPglucose 4-epimerase, EC 5.1.3.2
   UDP-glucose <=> UDP-galactose  (cytosol)

2. UDP-D-galactopyranose furanomutase, EC 5.4.99.9
   UDP-galactose <=> UDP-D-galacto-1,4-furanose  (cytosol)

3. Galactosylglycerol galactohydrolase, EC 3.2.1.22
   H2O + Galactosylglycerol => Glycerol + Galactose  (cytosol)

4. ATP:D-galactose 1-phosphotransferase, EC 2.7.1.6
   ATP + Galactose => ADP + D-Galactose 1-phosphate  (cytosol)

5. 1-alpha-D-Galactosyl-myo-inositol galactohydrolase, EC 3.2.1.22
   H2O + Galactinol => Galactose + L-Inositol  (cytosol)

6. Epimelibiose galactohydrolase, EC 3.2.1.22
   H2O + Epimelibiose => Galactose + D-Mannose  (cytosol)

7. Melibiitol galactohydrolase, EC 3.2.1.22
   H2O + Melibiitol => Galactose + Sorbitol  (cytosol)

8. ATP:D-tagatose-6-phosphate 1-phosphotransferase, EC 2.7.1.11, 2.7.1.144, 2.7.1.145, 2.7.1.56
   ATP + D-Tagatose 6-phosphate => ADP + D-Tagatose 1,6-biphosphate  (cytosol)

9. D-Tagatose 1,6-bisphosphate triosephosphate lyase, EC 4.1.2.40
   D-Tagatose 1,6-biphosphate <=> Glycerone-phosphate + Glyceraldehyde3-phosphate  (cytosol)

10. ITP:D-Tagatose 6-phosphate 1-phosphotransferase, EC 2.7.1.11
   ITP + D-Tagatose 6-phosphate <=> IDP + D-Tagatose 1,6-biphosphate  (cytosol)

11. CTP:D-Tagatose 6-phosphate 1-phosphotransferase, EC 2.7.1.11
   CTP + D-Tagatose 6-phosphate => CDP + D-Tagatose 1,6-biphosphate  (cytosol)

12. UTP:D-Tagatose 6-phosphate 1-phosphotransferase, EC 2.7.1.11
   UTP + D-Tagatose 6-phosphate => UDP + D-Tagatose 1,6-biphosphate  (cytosol)

13. a-galactosidase (stachyose), EC 3.2.1.22
   H2O + Stachyose => Galactose + Melitose  (cytosol)

14. Raffinose galactohydrolase, EC 3.2.1.22
   H2O + Melitose => Sucrose + Galactose  (cytosol)

15. alpha-D-Glucoside glucohydrolase, EC 3.2.1.20, 3.2.1.26, 3.2.1.48
   H2O + Sucrose => D-Glucose + D-Fructose  (cytosol)

16. rxn03838, EC 3.2.1.22
   H2O + Manninotriose => Galactose + Melibiose  (cytosol)

17. alpha-D-Glucoside glucohydrolase, EC 3.2.1.20, 3.2.1.22
   H2O + Melibiose => D-Glucose + Galactose  (cytosol)

Subsystem: Galactose metabolism